MYB37 targets
Arabidopsis thaliana, PlantRegMap

Transcription factor gene: AT5G23000

Targets from ChIP-seq or literature (5):
ANT, APX1, AS1, CUC2, DHAR1
